Sucrose biosynthesis in Cannabis sativa

Class: Glycan biosynthesis. Proteins placed by automatic annotation (unreviewed entries).

Sub-pathway: sucrose from D-fructose 6-phosphate and UDP-alpha-D-glucose
Step 1 of 2: sucrose-phosphate synthase (EC 2.4.1.14). Genes: G4B88_004868 (A0A7J6FV34), G4B88_025849 (A0A7J6G5U7), G4B88_020055 (A0A7J6GLH6), G4B88_003251 (A0A7J6I6N6), evm.TU.05.985 (A0A803PSN6), LOC115722353 (A0A803Q6W7), LOC115725268 (A0A803QBD5), LOC115698989 (A0A803QWM7)
  beta-D-fructose 6-phosphate + UDP-alpha-D-glucose = sucrose 6(F)-phosphate + UDP + H(+) [RHEA:22172]
Step 2 of 2: sucrose-phosphate phosphatase (EC 3.1.3.24). Genes: G4B88_014028 (A0A7J6E727), G4B88_012170 (A0A7J6FEE5), LOC115700530 (A0A803QIB2)
  sucrose 6(F)-phosphate + H2O = sucrose + phosphate [RHEA:19289]
